IMP biosynthesis via de novo pathway in Malurus cyaneus samueli

Class: Purine metabolism. Proteins placed by automatic annotation (unreviewed entries).

Sub-pathway: 5-amino-1-(5-phospho-D-ribosyl)imidazole from N(2)-formyl-N(1)-(5-phospho-D-ribosyl)glycinamide
Step 2 of 2: phosphoribosylformylglycinamidine cyclo-ligase (EC 6.3.3.1); phosphoribosylamine--glycine ligase (EC 6.3.4.13); phosphoribosylglycinamide formyltransferase 1 (EC 2.1.2.2). Genes: ENSMCSG00000001677.1 (A0A8C5T653)
  2-formamido-N(1)-(5-O-phospho-beta-D-ribosyl)acetamidine + ATP = 5-amino-1-(5-phospho-beta-D-ribosyl)imidazole + ADP + phosphate + H(+) [RHEA:23032]
  5-phospho-beta-D-ribosylamine + glycine + ATP = N(1)-(5-phospho-beta-D-ribosyl)glycinamide + ADP + phosphate + H(+) [RHEA:17453]
  N(1)-(5-phospho-beta-D-ribosyl)glycinamide + (6R)-10-formyltetrahydrofolate = N(2)-formyl-N(1)-(5-phospho-beta-D-ribosyl)glycinamide + (6S)-5,6,7,8-tetrahydrofolate + H(+) [RHEA:15053]

Sub-pathway: 5-amino-1-(5-phospho-D-ribosyl)imidazole-4-carboxamide from 5-amino-1-(5-phospho-D-ribosyl)imidazole-4-carboxylate
Step 2 of 2: adenylosuccinate lyase (EC 4.3.2.2). Genes: ENSMCSG00000005157.1 (A0A8C5TFN6)
  N(6)-(1,2-dicarboxyethyl)-AMP = fumarate + AMP [RHEA:16853]
  (2S)-2-[5-amino-1-(5-phospho-beta-D-ribosyl)imidazole-4-carboxamido]succinate = 5-amino-1-(5-phospho-beta-D-ribosyl)imidazole-4-carboxamide + fumarate [RHEA:23920]

Sub-pathway: IMP from 5-formamido-1-(5-phospho-D-ribosyl)imidazole-4-carboxamide
Step 1 of 1: IMP cyclohydrolase (EC 3.5.4.10); phosphoribosylaminoimidazolecarboxamide formyltransferase (EC 2.1.2.3). Genes: ENSMCSG00000009857.1 (A0A8C5TYC5)
  IMP + H2O = 5-formamido-1-(5-phospho-D-ribosyl)imidazole-4-carboxamide [RHEA:18445]
  (6R)-10-formyltetrahydrofolate + 5-amino-1-(5-phospho-beta-D-ribosyl)imidazole-4-carboxamide = 5-formamido-1-(5-phospho-D-ribosyl)imidazole-4-carboxamide + (6S)-5,6,7,8-tetrahydrofolate [RHEA:22192]
  10-formyldihydrofolate + 5-amino-1-(5-phospho-beta-D-ribosyl)imidazole-4-carboxamide = 5-formamido-1-(5-phospho-D-ribosyl)imidazole-4-carboxamide + 7,8-dihydrofolate [RHEA:59144]

Sub-pathway: N(1)-(5-phospho-D-ribosyl)glycinamide from 5-phospho-alpha-D-ribose 1-diphosphate
Step 1 of 2: amidophosphoribosyltransferase (EC 2.4.2.14). Genes: ENSMCSG00000001118.1 (A0A8C5T1Q1)
  5-phospho-beta-D-ribosylamine + L-glutamate + diphosphate = 5-phospho-alpha-D-ribose 1-diphosphate + L-glutamine + H2O [RHEA:14905]

Not placed at a step:
Other members. Genes: ENSMCSG00000001714.1 (A0A8C5T3S8), ENSMCSG00000001136.1 (A0A8C5T4D1)
